S-adenosyl-L-methionine biosynthesis in Furfurilactobacillus rossiae DSM 15814

Class: Amino-acid biosynthesis. Proteins placed by automatic annotation (unreviewed entries).

Sub-pathway: S-adenosyl-L-methionine from L-methionine
Step 1 of 1: methionine adenosyltransferase (EC 2.5.1.6). Genes: metK (FD35_GL000503, A0A0R1RT84)
  L-methionine + ATP + H2O = S-adenosyl-L-methionine + phosphate + diphosphate [RHEA:21080]
